Menaquinone biosynthesis in Paenibacillus catalpae

Class: Quinol/quinone metabolism. Proteins placed by automatic annotation (unreviewed entries).

Sub-pathway: menaquinol from 1,4-dihydroxy-2-naphthoate
Step 2 of 2: demethylmenaquinone methyltransferase (EC 2.1.1.163). Genes: menG (SAMN05216378_4877, A0A1I2FHK1)
  a 2-demethylmenaquinol + S-adenosyl-L-methionine = a menaquinol + S-adenosyl-L-homocysteine + H(+) [RHEA:42640]

Not placed at a step:
Member: futalosine hydrolase (EC 3.2.2.26). Genes: mqnB (SAMN05216378_4348, A0A1I2E0A5)
  futalosine + H2O = dehypoxanthine futalosine + hypoxanthine [RHEA:25904]
Member: aminodeoxyfutalosine synthase (EC 2.5.1.120). Genes: mqnE (SAMN05216378_2516, A0A1I1Y7T9)
  3-[(1-carboxyvinyl)-oxy]benzoate + S-adenosyl-L-methionine + H2O = 6-amino-6-deoxyfutalosine + hydrogencarbonate + L-methionine + H(+) [RHEA:33075]
Member: cyclic dehypoxanthinyl futalosine synthase (EC 1.21.98.1). Genes: mqnC (SAMN05216378_2570, A0A1I1YB44)
  dehypoxanthine futalosine + S-adenosyl-L-methionine = cyclic dehypoxanthinylfutalosinate + 5'-deoxyadenosine + L-methionine + H(+) [RHEA:33083]
Member: 5,8-dihydroxy-2-naphthoate synthase (EC 4.1.99.29). Genes: mqnD (SAMN05216378_4349, A0A1I2DZH9)
  cyclic dehypoxanthinylfutalosinate = 1,4-dihydroxy-6-naphthoate + dihydroxyacetone [RHEA:33087]
Member: chorismate dehydratase (EC 4.2.1.151). Genes: mqnA (SAMN05216378_4880, A0A1I2FKE5)
  chorismate = 3-[(1-carboxyvinyl)-oxy]benzoate + H2O [RHEA:40051]
Other members. Genes: SAMN05216378_0525 (A0A1I1TRZ8)
